Organism: Triticum dicoccoides
Source: MapMan bin assignment (PLAZA 5.0)

Genes assigned to this bin (85):
- TRIDC7BG016560
- TRIDC5AG046040
- LOC119319355 (3-ketoacyl-CoA synthase 5-like)
- TRIDC4AG003430
- TRIDC7BG016540
- LOC119308972 (3-ketoacyl-CoA synthase 17-like)
- TRIDC4AG046440
- LOC119285108 (3-ketoacyl-CoA synthase 1-like)
- TRIDC1BG069810
- LOC119301366 (3-ketoacyl-CoA synthase 17-like)
- LOC119324043 (3-ketoacyl-CoA synthase 11-like)
- LOC119297715 (3-ketoacyl-CoA synthase 4-like)
- TRIDC2BG077270
- TRIDC1BG066580
- TRIDC1AG004700
- LOC119318477 (3-ketoacyl-CoA synthase 12-like)
- LOC119289308 (3-ketoacyl-CoA synthase 5-like)
- TRIDC7AG012540
- LOC119291007 (3-ketoacyl-CoA synthase 1-like)
- TRIDC6AG013790
- LOC119352170 (3-ketoacyl-CoA synthase 5-like)
- LOC119325190 (3-ketoacyl-CoA synthase 12-like)
- LOC119289668 (3-ketoacyl-CoA synthase 12-like)
- TRIDC1AG049640
- LOC119327449 (3-ketoacyl-CoA synthase 5-like)
- TRIDC3BG046820
- LOC119291655 (3-ketoacyl-CoA synthase 10-like)
- TRIDC7AG012570
- TRIDC3BG071680
- TRIDC4AG004340
- TRIDC7AG025950
- TRIDC6BG052390
- LOC119349619 (3-ketoacyl-CoA synthase 4-like)
- LOC119360498 (3-ketoacyl-CoA synthase 12-like)
- TRIDC6AG025690
- TRIDC4BG000060
- TRIDC2BG077300
- TRIDC7AG012560
- LOC119284531 (3-ketoacyl-CoA synthase 10-like)
- TRIDC7BG016510
- LOC119291176 (3-ketoacyl-CoA synthase 6-like)
- TRIDC7AG025960
- LOC119268722 (3-ketoacyl-CoA synthase 12-like)
- TRIDC5BG070580
- LOC119330401 (acylphosphatase-like)
- LOC119341677 (3-ketoacyl-CoA synthase 5-like)
- LOC119311192 (3-ketoacyl-CoA synthase 4-like)
- TRIDC7AG025980
- TRIDC6BG004290
- LOC119340524 (3-ketoacyl-CoA synthase 12-like)
- TRIDC5AG011650
- LOC119322278 (3-ketoacyl-CoA synthase 6-like)
- LOC119310822 (probable 3-ketoacyl-CoA synthase 20)
- LOC119329793 (probable 3-ketoacyl-CoA synthase 20)
- TRIDC7BG000830
- LOC119341796 (3-ketoacyl-CoA synthase 5-like)
- LOC119287172 (3-ketoacyl-CoA synthase 6-like)
- TRIDC7BG016520
- TRIDC6AG044740
- TRIDC7BG000840
- LOC119292558 (3-ketoacyl-CoA synthase 4-like)
- LOC119288151 (3-ketoacyl-CoA synthase 5-like)
- LOC119318702 (probable 3-ketoacyl-CoA synthase 20)
- TRIDC1AG060900
- TRIDC1BG006530
- LOC119291499 (probable 3-ketoacyl-CoA synthase 20)
- LOC119295022 (3-ketoacyl-CoA synthase 6-like)
- TRIDC7AG012620
- TRIDC4AG025830
- LOC119305009 (3-ketoacyl-CoA synthase 6-like)
- LOC119324673 (3-ketoacyl-CoA synthase 5-like)
- LOC119353445 (3-ketoacyl-CoA synthase 5-like)
- LOC119325666 (probable 3-ketoacyl-CoA synthase 20)
- LOC119311193 (3-ketoacyl-CoA synthase 4-like)
- TRIDC4BG025080
- TRIDC7AG052050
- LOC119314349 (3-ketoacyl-CoA synthase 5-like)
- TRIDC3AG041430
- LOC119284962 (3-ketoacyl-CoA synthase 6-like)
- TRIDC1AG057790
- LOC119330931 (3-ketoacyl-CoA synthase 6-like)
- LOC119291468 (3-ketoacyl-CoA synthase 6-like)
- TRIDC6AG003290
- TRIDC6AG008970
- TRIDC3AG063800

MapMan bin: Lipid metabolism > fatty acid biosynthesis > endoplasmic reticulum-localized fatty acid elongase (FAE) system > fatty acid elongation complex > condensing enzyme activities > 3-ketoacyl-CoA synthase (KCS)
Identifier: 5.1.6.1.4.1
Parent bin: Lipid metabolism > fatty acid biosynthesis > endoplasmic reticulum-localized fatty acid elongase (FAE) system > fatty acid elongation complex > condensing enzyme activities
